Tetrahydrofolate biosynthesis in Stappia albiluteola

Class: Cofactor biosynthesis. Proteins placed by automatic annotation (unreviewed entries).

Sub-pathway: 2-amino-4-hydroxy-6-hydroxymethyl-7,8-dihydropteridine diphosphate from 7,8-dihydroneopterin triphosphate
Step 3 of 4: dihydroneopterin aldolase (EC 4.1.2.25). Genes: folB (H2509_12520, A0A839AFZ4)
  7,8-dihydroneopterin = 6-hydroxymethyl-7,8-dihydropterin + glycolaldehyde [RHEA:10540]

Sub-pathway: 7,8-dihydrofolate from 2-amino-4-hydroxy-6-hydroxymethyl-7,8-dihydropteridine diphosphate and 4-aminobenzoate
Step 2 of 2: tetrahydrofolate synthase (EC 6.3.2.17). Genes: H2509_17310 (A0A839AIP3)
  (6S)-5,6,7,8-tetrahydrofolyl-(gamma-L-Glu)(n) + L-glutamate + ATP = (6S)-5,6,7,8-tetrahydrofolyl-(gamma-L-Glu)(n+1) + ADP + phosphate + H(+) [RHEA:10580]

Not placed at a step:
Other members. Genes: H2509_11625 (A0A839AFR1), folK (H2509_16205, A0A839AIC2)
